Steroid degradation - Novosphingobium aromaticivorans
KEGG pathway nar00984
Organism: Novosphingobium aromaticivorans (Prokaryotes > Bacteria > Alphaproteobacteria > Novosphingobium)
Derived from the reference map by orthology, which does not show that the pathway is active here.
Class: Metabolism > Xenobiotics biodegradation and metabolism

Reactions
- Androstenedione => Androsta-1,4-diene-3,17-dione. Androstenedione + Acceptor <=> Androsta-1,4-diene-3,17-dione + Reduced acceptor (R09884, EC 1.3.99.4). Catalysed by 3-oxosteroid 1-dehydrogenase: Saro_3732, Saro_3626, Saro_3540.
- Androsta-1,4-diene-3,17-dione => 9alpha-Hydroxyandrosta-1,4-diene-3,17-dione. Androsta-1,4-diene-3,17-dione + 2 Reduced ferredoxin + 2 H+ + Oxygen <=> 9alpha-Hydroxyandrosta-1,4-diene-3,17-dione + 2 Oxidized ferredoxin + H2O (R09860, EC 1.14.15.30). Catalysed by 3-ketosteroid 9alpha-monooxygenase subunit A: Saro_3666, Saro_3649, Saro_3601.
- 3-Hydroxy-9,10-secoandrosta-1,3,5(10)-triene-9,17-dione => 3,4-Dihydroxy-9,10-secoandrosta-1,3,5(10)-triene-9,17-dione. 3-Hydroxy-9,10-secoandrosta-1,3,5(10)-triene-9,17-dione + Reduced FMN + Oxygen <=> 3,4-Dihydroxy-9,10-secoandrosta-1,3,5(10)-triene-9,17-dione + FMN + H2O (R09819, EC 1.14.14.12). Catalysed by 3-hydroxy-9,10-secoandrosta-1,3,5(10)-triene-9,17-dione monooxygenase: Saro_3648, Saro_3691, Saro_3748, Saro_3704; 3-hydroxy-9,10-secoandrosta-1,3,5(10)-triene-9,17-dione monooxygenase reductase component: Saro_1462, Saro_0515, Saro_2582.
- 3,4-Dihydroxy-9,10-secoandrosta-1,3,5(10)-triene-9,17-dione => 3-Hydroxy-5,9,17-trioxo-4,5:9,10-disecoandrosta-1(10),2-dien-4-oate. 3,4-Dihydroxy-9,10-secoandrosta-1,3,5(10)-triene-9,17-dione + Oxygen <=> 3-Hydroxy-5,9,17-trioxo-4,5:9,10-disecoandrosta-1(10),2-dien-4-oate (R04597, EC 1.13.11.25). Catalysed by 3,4-dihydroxy-9,10-secoandrosta-1,3,5(10)-triene-9,17-dione 4,5-dioxygenase: Saro_3647, Saro_3750.
- 3-Hydroxy-5,9,17-trioxo-4,5:9,10-disecoandrosta-1(10),2-dien-4-oate => 3-[(3aS,4S,7aS)-7a-Methyl-1,5-dioxo-octahydro-1H-inden-4-yl]propanoate. 3-Hydroxy-5,9,17-trioxo-4,5:9,10-disecoandrosta-1(10),2-dien-4-oate + H2O <=> 3-[(3aS,4S,7aS)-7a-Methyl-1,5-dioxo-octahydro-1H-inden-4-yl]propanoate + (2Z,4Z)-2-Hydroxyhexa-2,4-dienoate (R09883, EC 3.7.1.17). Catalysed by 4,5:9,10-diseco-3-hydroxy-5,9,17-trioxoandrosta-1(10),2-diene-4-oate hydrolase: Saro_3690.
- 3-[(3aS,4S,7aS)-7a-Methyl-1,5-dioxo-octahydro-1H-inden-4-yl]propanoate => 3-[(3aS,4S,7aS)-7a-Methyl-1,5-dioxo-octahydro-1H-inden-4-yl]propanoyl-CoA. ATP + 3-[(3aS,4S,7aS)-7a-Methyl-1,5-dioxo-octahydro-1H-inden-4-yl]propanoate + CoA <=> AMP + Diphosphate + 3-[(3aS,4S,7aS)-7a-Methyl-1,5-dioxo-octahydro-1H-inden-4-yl]propanoyl-CoA (R10769, EC 6.2.1.41). Catalysed by HIP---CoA ligase: Saro_3767.
- Testosterone => Androstenedione. Testosterone + NAD+ <=> Androstenedione + NADH + H+ (R01836, EC 1.1.1.51). Catalysed by 3(or 17)beta-hydroxysteroid dehydrogenase: Saro_3532, Saro_3545.
- Testosterone => Androstenedione. Testosterone + NADP+ <=> Androstenedione + NADPH + H+ (R01838, EC 1.1.1.51). Catalysed by 3(or 17)beta-hydroxysteroid dehydrogenase: Saro_3532, Saro_3545.
- Epiandrosterone => 5alpha-Androstane-3,17-dione. Epiandrosterone + NAD+ <=> 5alpha-Androstane-3,17-dione + NADH + H+ (R09956, EC 1.1.1.51). Catalysed by 3(or 17)beta-hydroxysteroid dehydrogenase: Saro_3532, Saro_3545.
- 5alpha-Androstane-3,17-dione => Androstenedione. 5alpha-Androstane-3,17-dione + Acceptor <=> Androstenedione + Reduced acceptor (R01834, EC 1.3.99.5). Catalysed by 3-oxo-5alpha-steroid 4-dehydrogenase: Saro_3721, Saro_3488, Saro_3686.
- Dehydroepiandrosterone => 5-Androstene-3,17-dione. Dehydroepiandrosterone + NAD+ <=> 5-Androstene-3,17-dione + NADH + H+ (R09957, EC 1.1.1.51). Catalysed by 3(or 17)beta-hydroxysteroid dehydrogenase: Saro_3532, Saro_3545.
- 5-Androstene-3,17-dione <=> Androstenedione (R09955, EC 5.3.3.1). Catalysed by steroid Delta-isomerase: Saro_3765, Saro_3596.
